Parkinson disease - Gracilinanus agilis (agile gracile opossum)
KEGG pathway gas05012
Organism: Gracilinanus agilis (agile gracile opossum) (Eukaryotes > Animals > Mammals > Didelphimorphia)
Genes are placed on KEGG's reference pathway by orthology. The organism may not use every step.
Class: Human Diseases > Neurodegenerative disease

Parkinson disease (PD) is a progressive neurodegenerative movement disorder that results primarily from the death of dopaminergic (DA) neurons in the substantia nigra pars compacta (SNc). Both environmental factors and mutations in familial PD-linked genes such as SNCA, Parkin, DJ-1, PINK1 and LRRK2 are associated with PD pathogenesis. These pathogenic mutations and environmental factors are known to cause disease due to oxidative stress, intracellular Ca2+ homeostasis impairment, mitochondrial dysfunctions and altered protein handling compromising key roles of DA neuronal function and survival. The demise of DA neurons located in the SNc leads to a drop in the dopaminergic input to the striatum, which is hypothesized to impede movement by inducing hypo and hyper activity in striatal spiny projection neurons (SPNs) of the direct (dSPNs) and indirect (iSPNs) pathways in the basal ganglia, respectively.

Interactions and regulation (reference wiring, genes placed by orthology):
* Key: -> activation, -| inhibition, => induced expression, =| repressed expression, --- binding, -+- dissociation, ..> indirect effect, -/- lost interaction, ... state change.
* UBA7/123231343 [UBE1]/123254198 [UBE1] --- UBA52 group (UBA52, RPS27A, UBC, 123231962 [RP-S27Ae], 123235713 [RP-S27Ae], 123235530 [UBB_C])
* PRKN -/- UBE2L6; the complex of PSMA6 group (PSMA6, PSMA2, PSMA4, PSMA8, PSMA7, PSMA5, PSMA1, PSMA3, PSMB6, PSMB7, PSMB3, PSMB2, PSMB5, PSMB1, PSMB4) + PSMC2 group (PSMC2, PSMC1, PSMC4, PSMC6, PSMC3, PSMC5, PSMD2, PSMD1, PSMD3, PSMD9, PSMD12, PSMD11, PSMD6, PSMD7, PSMD13, PSMD4, PSMD14, PSMD8, ADRM1, SEM1, 123251874 [PSMC6], 123231805 [PSMC3], 123251994 [PSMD7], 123239202 [PSMD8], 123253369 [RPN13]); GPR37; 123256074 [SEPT5]; 123250939 [SNCAIP]
* UBE2L6 --- UBA52 group
* UBA52 group --- UBA52 group
* Adenosine -> ADORA2A
* ADORA2A -> GNAL/GNAS
* GNAL/GNAS -> ADCY5
* ADCY5 -> 3',5'-Cyclic AMP
* 3',5'-Cyclic AMP -> PRKACA/PRKACB/123254019 [PKA]
* Calcium cation -> CALML4 group (CALML4, CALM2, CALM1, CALML6, 123242560 [CALM], 123250523 [CALM], 123256534 [CALM], 123256535 [CALM])
* CALML4 group -> CAMK2G group (CAMK2G, CAMK2B, CAMK2A, 123252280 [CAMK2])
* CAMK2G group -> MAPT (phosphorylation)
* PRKN -> PLCG1
* PLCG1 -> D-myo-Inositol 1,4,5-trisphosphate; Diacylglycerol
* D-myo-Inositol 1,4,5-trisphosphate -> ITPR1/ITPR2/ITPR3
* ITPR1/ITPR2/ITPR3 -> Calcium cation
* HSPA5 -| ATF6; ERN1; EIF2AK3
* ATF6 => DDIT3
* EIF2AK3 -> EIF2S1
* EIF2S1 -> ATF4
* ATF4 => DDIT3
* ERN1 -> XBP1
* PRKN -/- MAOA/123242437 [MAO]
* Dopamine -/- DRD2; DRD1
* DRD2 -/- GNAI3/GNAI2/GNAI1
* GNAI3/GNAI2/GNAI1 -/- ADCY5
* DRD1 -/- GNAL/GNAS
* GNAL/GNAS -/- ADCY5
* ADCY5 -/- 3',5'-Cyclic AMP
* 3',5'-Cyclic AMP -/- PRKACA/PRKACB/123254019 [PKA]
* Rotenone -| ND1 group (ND1, ND2, ND3, ND4, ND4L, ND5, ND6, NDUFV1, NDUFV2, NDUFV3, NDUFA1, NDUFA2, NDUFA3, COXFA4, COXFA4L2, NDUFA5, NDUFA6, NDUFA7, NDUFA8, NDUFA9, NDUFA10, NDUFAB1, NDUFA11, NDUFA12, NDUFA13, NDUFB1, NDUFB2, NDUFB3, NDUFB4, NDUFB5, NDUFB6, NDUFB7, NDUFB8, NDUFB9, NDUFB10, NDUFB11, NDUFS1, NDUFS2, NDUFS3, NDUFS4, NDUFS5, NDUFS6, NDUFS7, NDUFS8, NDUFC1, 123255009 [NDUFA1], 123231628 [NDUFA2], 123235044 [NDUFA9], 123233754 [NDUFB7], 123242265 [NDUFB9], 123231793 [NDUFS6], 123233095 [NDUFS6], 123234266 [NDUFS6], 123235716 [NDUFS6], 123236299 [NDUFS6], 123237537 [NDUFS6], 123239643 [NDUFS6], 123241641 [NDUFS6], 123243114 [NDUFS6], 123244872 [NDUFS6], 123253055 [NDUFS6], 123256618 [NDUFS6], 123241226 [NDUFC2])
* Manganese -| SDHA group (SDHA, SDHB, SDHC, SDHD)
* 1-Methyl-4-phenylpyridinium -| ND1 group
* PINK1 -| ND1 group
* Calcium cation -> VDAC1 group (VDAC1, SLC25A6, SLC25A4, SLC25A31, PPIF, VDAC2, VDAC3, 123239067 [PPIF])
* VDAC1 group -> 123239227 [CYC]/123250609 [CYC]
* 123239227 [CYC]/123250609 [CYC] -> CASP9
* CASP9 -> CASP3 group (CASP3, 123232391 [CASP3], 123251883 [CASP3], 123252074 [CASP3], 123255551 [CASP3])
* TRAP1 -| 123239227 [CYC]/123250609 [CYC]
* PINK1 -/- HTRA2
* HTRA2 -| 123239227 [CYC]/123250609 [CYC]
* APAF1 -> CASP9
* Maneb -| CYTB group (CYTB, 123235316 [UQCRFS1], 123232016 [CYC1], 123251381 [QCR1], 123234350 [QCR2], 123245091 [QCR6], 123231383 [QCR7], 123231899 [QCR7], 123235701 [QCR8], 123232429 [QCR9], 123232238 [QCR10])
* PINK1 -/- PRKN
* PRKN -/- MFN1/MFN2
* PARK7 -/- BCL2L1
* BCL2L1 -/- BAX
* BAX -> 123239227 [CYC]/123250609 [CYC]
* PRKN -/- BAX
* TUBA4A group (TUBA4A, TUBA1C, TUBA8, 123242747 [TUBA], 123243940 [TUBA], 123245653 [TUBA], 123245751 [TUBA], 123250341 [TUBA], 123254937 [TUBA]) --- TUBB3 group (TUBB3, TUBB1, TUBB4B, TUBB6, TUBB2A, TUBB4A, TUBB)
* Reactive oxygen species -| KEAP1
* KEAP1 -| NFE2L2
* DAXX -/- PARK7; TP53
* PARK7 -/- the complex of DAXX + MAP3K5; NFE2L2; TP53
* TP53 => DUSP1
* the complex of DAXX + MAP3K5 -> MAPK9/MAPK8/MAPK10

Genes:
* SDHA (123237888): succinate dehydrogenase [ubiquinone] flavoprotein subunit, mitochondrial isoform X1 [K00234; EC 1.3.5.1]
* SDHB (123240343): succinate dehydrogenase [ubiquinone] iron-sulfur subunit, mitochondrial isoform X1 [K00235; EC 1.3.5.1]
* SDHC (123243854): succinate dehydrogenase cytochrome b560 subunit, mitochondrial [K00236]
* SDHD (123241899): succinate dehydrogenase [ubiquinone] cytochrome b small subunit, mitochondrial [K00237]
* MAOA (123241625): amine oxidase [flavin-containing] A [K00274; EC 1.4.3.4]
* 123242437: amine oxidase [flavin-containing] B [K00274; EC 1.4.3.4]
* 123235316: cytochrome b-c1 complex subunit Rieske, mitochondrial [K00411; EC 7.1.1.8]
* CYTB (63652844): cytochrome b [K00412]
* 123232016: ubiquinol-cytochrome c reductase cytochrome c1 subunit [K00413]
* 123251381: ubiquinol-cytochrome c reductase core subunit 1 [K00414]
* 123234350: ubiquinol-cytochrome c reductase core subunit 2 [K00415]
* 123245091: ubiquinol-cytochrome c reductase subunit 6 [K00416]
* 123231383: ubiquinol-cytochrome c reductase subunit 7 [K00417]
* 123231899: ubiquinol-cytochrome c reductase subunit 7 [K00417]
* 123235701: ubiquinol-cytochrome c reductase subunit 8 [K00418]
* 123232429: ubiquinol-cytochrome c reductase subunit 9 [K00419]
* 123232238: ubiquinol-cytochrome c reductase subunit 10 [K00420]
* 123248657: LOW QUALITY PROTEIN: tyrosine 3-monooxygenase-like [K00501; EC 1.14.16.2]
* PLCG1 (123237416): 1-phosphatidylinositol 4,5-bisphosphate phosphodiesterase gamma-1 isoform X1 [K01116; EC 3.1.4.11]
* APAF1 (123250560): apoptotic protease-activating factor 1 isoform X1 [K02084]
* ATP8 (63652838): ATP synthase F0 subunit 8 [K02125]
* ATP6 (63652813): ATP synthase F0 subunit 6 [K02126]
* ATP5PB (123247167): ATP synthase F(0) complex subunit B1, mitochondrial [K02127]
* ATP5MC3 (123239238): ATP synthase F(0) complex subunit C3, mitochondrial [K02128]
* ATP5MC1 (123248027): ATP synthase F(0) complex subunit C1, mitochondrial [K02128]
* ATP5MC2 (123255860): ATP synthase F(0) complex subunit C2, mitochondrial [K02128]
* ATP5PF (123242478): ATP synthase-coupling factor 6, mitochondrial [K02131]
* 123232576: F-type H+-transporting ATPase subunit alpha [K02132]
* ATP5F1A (123237774): ATP synthase subunit alpha, mitochondrial isoform X1 [K02132]
* ATP5F1B (123248787): ATP synthase subunit beta, mitochondrial [K02133; EC 7.1.2.2]
* ATP5F1D (123232219): ATP synthase subunit delta, mitochondrial [K02134]
* ATP5F1E (123235084): ATP synthase subunit epsilon, mitochondrial [K02135]
* 123236205: F-type H+-transporting ATPase subunit gamma [K02136]
* ATP5F1C (123248692): ATP synthase subunit gamma, mitochondrial isoform X1 [K02136]
* 123236217: F-type H+-transporting ATPase subunit O [K02137]
* ATP5PO (123242459): LOW QUALITY PROTEIN: ATP synthase subunit O, mitochondrial [K02137]
* ATP5PD (123247865): ATP synthase subunit d, mitochondrial [K02138]
* 123254313: F-type H+-transporting ATPase subunit d [K02138]
* BAX (123242888): apoptosis regulator BAX isoform X1 [K02159]
* CALML4 (123236129): calmodulin-like protein 4 isoform X1 [K02183]
* CALM2 (123236850): calmodulin-2 [K02183]
* CALM1 (123237842): calmodulin-1 isoform X1 [K02183]
* 123242560: calmodulin-alpha-like [K02183]
* CALML6 (123243054): calmodulin-like protein 6 [K02183]
* 123250523: calmodulin-alpha-like [K02183]
* 123256534: calmodulin-1-like [K02183]
* 123256535: calmodulin-1-like [K02183]
* 123232391: caspase-3-like [K02187; EC 3.4.22.56]
* CASP3 (123251682): caspase-3 [K02187; EC 3.4.22.56]
* 123251883: caspase-3-like [K02187; EC 3.4.22.56]
* 123252074: caspase-3-like [K02187; EC 3.4.22.56]
* 123255551: caspase-3-like [K02187; EC 3.4.22.56]
* COX1 (63652835): cytochrome c oxidase subunit I [K02256; EC 7.1.1.9]
* COX2 (63652837): cytochrome c oxidase subunit II [K02261]
* COX3 (63652814): cytochrome c oxidase subunit III [K02262]
* 123234616: cytochrome c oxidase subunit 4 [K02263]
* 123235419: cytochrome c oxidase subunit 4 [K02263]
* 123232978: cytochrome c oxidase subunit 5a [K02264]
* 123236186: cytochrome c oxidase subunit 5a [K02264]
* 123234790: cytochrome c oxidase subunit 5b [K02265]
* 123235018: cytochrome c oxidase subunit 5b [K02265]
* 123231281: cytochrome c oxidase subunit 6a [K02266]
* 123232406: cytochrome c oxidase subunit 6a [K02266]
* 123243030: cytochrome c oxidase subunit 6b [K02267]
* 123231906: cytochrome c oxidase subunit 6c [K02268]
* COX7A2L (123234692): cytochrome c oxidase subunit 7a [K02270]
* 123240909: cytochrome c oxidase subunit 7a [K02270]
* 123243042: cytochrome c oxidase subunit 7a [K02270]
* 123245157: cytochrome c oxidase subunit 7a [K02270]
* 123234978: cytochrome c oxidase subunit 7b [K02271]
* 123253359: cytochrome c oxidase subunit 7b [K02271]
* 123231409: cytochrome c oxidase subunit 7c [K02272]
* 123254220: cytochrome c oxidase subunit 8 [K02273]
* DAXX (123256016): death domain-associated protein 6 [K02308]
* PSMA1 (123251452): proteasome subunit alpha type-1 [K02725; EC 3.4.25.1]
* PSMA2 (123230638): proteasome subunit alpha type-2 [K02726; EC 3.4.25.1]
* PSMA3 (123237769): proteasome subunit alpha type-3 [K02727; EC 3.4.25.1]
* PSMA4 (123236493): proteasome subunit alpha type-4 [K02728; EC 3.4.25.1]
* PSMA5 (123247134): proteasome subunit alpha type-5 [K02729; EC 3.4.25.1]
* PSMA6 (123237686): proteasome subunit alpha type-6 isoform X1 [K02730; EC 3.4.25.1]
* PSMA8 (123231740): proteasome subunit alpha-type 8 isoform X1 [K02731; EC 3.4.25.1]
* PSMA7 (123235093): proteasome subunit alpha type-7 isoform X1 [K02731; EC 3.4.25.1]
* PSMB1 (123247030): proteasome subunit beta type-1 [K02732; EC 3.4.25.1]
* PSMB2 (123240465): proteasome subunit beta type-2 [K02734; EC 3.4.25.1]
* PSMB3 (123244037): proteasome subunit beta type-3 [K02735; EC 3.4.25.1]
* PSMB4 (123247306): proteasome subunit beta type-4 [K02736; EC 3.4.25.1]
* PSMB5 (123236021): proteasome subunit beta type-5 [K02737; EC 3.4.25.1]
* PSMB6 (123244337): proteasome subunit beta type-6 isoform X1 [K02738; EC 3.4.25.1]
* PSMB7 (123237363): proteasome subunit beta type-7 [K02739; EC 3.4.25.1]
* UBA52 (123232249): ubiquitin-60S ribosomal protein L40 [K02927]
* 123231962: ubiquitin-40S ribosomal protein S27a-like [K02977]
* RPS27A (123234716): ubiquitin-40S ribosomal protein S27a [K02977]
* 123235713: ubiquitin-40S ribosomal protein S27a-like [K02977]
* PSMD2 (123244704): 26S proteasome regulatory subunit N1 [K03028]
* PSMD4 (123247298): 26S proteasome regulatory subunit N10 [K03029]
* PSMD14 (123242240): 26S proteasome regulatory subunit N11 [K03030]
* 123239202: 26S proteasome regulatory subunit N12 [K03031]
* PSMD8 (123240031): 26S proteasome regulatory subunit N12 [K03031]
* PSMD1 (123244722): 26S proteasome regulatory subunit N2 [K03032]
* PSMD3 (123246164): 26S proteasome regulatory subunit N3 [K03033]
* PSMD12 (123247686): 26S proteasome regulatory subunit N5 [K03035]
* PSMD11 (123246784): 26S proteasome regulatory subunit N6 [K03036]
* PSMD6 (123230672): 26S proteasome regulatory subunit N7 [K03037]
* PSMD7 (123234585): 26S proteasome regulatory subunit N8 [K03038]
* 123251994: 26S proteasome regulatory subunit N8 [K03038]
* PSMD13 (123255088): 26S proteasome regulatory subunit N9 [K03039]
* PSMC2 (123248498): 26S proteasome regulatory subunit T1 [K03061]
* PSMC1 (123237840): 26S proteasome regulatory subunit T2 [K03062]
* PSMC4 (123243011): 26S proteasome regulatory subunit T3 [K03063]
* PSMC6 (123237652): 26S proteasome regulatory subunit 10B [K03064]
* 123251874: LOW QUALITY PROTEIN: 26S proteasome regulatory subunit 10B-like [K03064]
* 123231805: 26S proteasome regulatory subunit T5 [K03065]
* PSMC3 (123253075): 26S proteasome regulatory subunit T5 [K03065]
* PSMC5 (123245180): 26S proteasome regulatory subunit T6 [K03066]
* 123231343: ubiquitin-like modifier-activating enzyme 1 [K03178; EC 6.2.1.45]
* 123254198: ubiquitin-like modifier-activating enzyme 1 [K03178; EC 6.2.1.45]
* EIF2S1 (123237723): eukaryotic translation initiation factor 2 subunit 1 [K03237]
* ND1 (63652827): NADH dehydrogenase subunit 1 [K03878; EC 7.1.1.2]
* ND2 (63652830): NADH dehydrogenase subunit 2 [K03879; EC 7.1.1.2]
* ND3 (63652839): NADH dehydrogenase subunit 3 [K03880; EC 7.1.1.2]
* ND4 (63652817): NADH dehydrogenase subunit 4 [K03881; EC 7.1.1.2]
* ND4L (63652840): NADH dehydrogenase subunit 4L [K03882; EC 7.1.1.2]
* ND5 (63652843): NADH dehydrogenase subunit 5 [K03883; EC 7.1.1.2]
* ND6 (63652819): NADH dehydrogenase subunit 6 [K03884; EC 7.1.1.2]
* NDUFS1 (123242709): NADH-ubiquinone oxidoreductase 75 kDa subunit, mitochondrial [K03934; EC 7.1.1.2]
* NDUFS2 (123247042): NADH dehydrogenase [ubiquinone] iron-sulfur protein 2, mitochondrial [K03935; EC 7.1.1.2]
* NDUFS3 (123253065): NADH dehydrogenase [ubiquinone] iron-sulfur protein 3, mitochondrial [K03936; EC 7.1.1.2]
* NDUFS4 (123251840): NADH dehydrogenase [ubiquinone] iron-sulfur protein 4, mitochondrial [K03937]
* NDUFS5 (123243251): NADH dehydrogenase [ubiquinone] iron-sulfur protein 5 [K03938]
* 123231793: NADH dehydrogenase (ubiquinone) Fe-S protein 6 [K03939]
* 123233095: NADH dehydrogenase (ubiquinone) Fe-S protein 6 [K03939]
* 123234266: NADH dehydrogenase (ubiquinone) Fe-S protein 6 [K03939]
* 123235716: NADH dehydrogenase (ubiquinone) Fe-S protein 6 [K03939]
* 123236299: NADH dehydrogenase (ubiquinone) Fe-S protein 6 [K03939]
* 123237537: NADH dehydrogenase (ubiquinone) Fe-S protein 6 [K03939]
* NDUFS6 (123238045): NADH dehydrogenase [ubiquinone] iron-sulfur protein 6, mitochondrial [K03939]
* 123239643: NADH dehydrogenase (ubiquinone) Fe-S protein 6 [K03939]
* 123241641: NADH dehydrogenase (ubiquinone) Fe-S protein 6 [K03939]
* 123243114: NADH dehydrogenase (ubiquinone) Fe-S protein 6 [K03939]
* 123244872: NADH dehydrogenase (ubiquinone) Fe-S protein 6 [K03939]
* 123253055: NADH dehydrogenase (ubiquinone) Fe-S protein 6 [K03939]
* 123256618: NADH dehydrogenase (ubiquinone) Fe-S protein 6 [K03939]
* NDUFS7 (123243713): NADH dehydrogenase [ubiquinone] iron-sulfur protein 7, mitochondrial [K03940; EC 7.1.1.2]
* NDUFS8 (123252817): NADH dehydrogenase [ubiquinone] iron-sulfur protein 8, mitochondrial [K03941; EC 7.1.1.2]
* NDUFV1 (123252812): NADH dehydrogenase [ubiquinone] flavoprotein 1, mitochondrial [K03942; EC 7.1.1.2]
* NDUFV2 (123239561): NADH dehydrogenase [ubiquinone] flavoprotein 2, mitochondrial [K03943; EC 7.1.1.2]
* NDUFV3 (123239614): NADH dehydrogenase [ubiquinone] flavoprotein 3, mitochondrial isoform X1 [K03944]
* NDUFA1 (123253370): NADH dehydrogenase [ubiquinone] 1 alpha subcomplex subunit 1 [K03945]
* 123255009: NADH dehydrogenase (ubiquinone) 1 alpha subcomplex subunit 1 [K03945]
* 123231628: NADH dehydrogenase (ubiquinone) 1 alpha subcomplex subunit 2 [K03946]
* NDUFA2 (123237567): NADH dehydrogenase [ubiquinone] 1 alpha subcomplex subunit 2 [K03946]
* NDUFA3 (123242934): NADH dehydrogenase [ubiquinone] 1 alpha subcomplex subunit 3 [K03947]
* COXFA4 (123248458): cytochrome c oxidase subunit NDUFA4 [K03948]
* COXFA4L2 (123251358): NADH dehydrogenase [ubiquinone] 1 alpha subcomplex subunit 4-like 2 [K03948]
* NDUFA5 (123248757): NADH dehydrogenase [ubiquinone] 1 alpha subcomplex subunit 5 isoform X1 [K03949]
* NDUFA6 (123248543): NADH dehydrogenase [ubiquinone] 1 alpha subcomplex subunit 6 [K03950]
* NDUFA7 (123244311): NADH dehydrogenase [ubiquinone] 1 alpha subcomplex subunit 7 [K03951]
* NDUFA8 (123235383): NADH dehydrogenase [ubiquinone] 1 alpha subcomplex subunit 8 [K03952]
* 123235044: NADH dehydrogenase (ubiquinone) 1 alpha subcomplex subunit 9 [K03953]
* NDUFA9 (123248481): NADH dehydrogenase [ubiquinone] 1 alpha subcomplex subunit 9, mitochondrial [K03953]
* NDUFA10 (123244786): NADH dehydrogenase [ubiquinone] 1 alpha subcomplex subunit 10, mitochondrial [K03954]
* NDUFAB1 (123230980): acyl carrier protein, mitochondrial [K03955]
* NDUFA11 (123232124): NADH dehydrogenase [ubiquinone] 1 alpha subcomplex subunit 11 [K03956]
* NDUFB1 (123235911): NADH dehydrogenase [ubiquinone] 1 beta subcomplex subunit 1 [K03957]
* NDUFB2 (123250730): NADH dehydrogenase [ubiquinone] 1 beta subcomplex subunit 2, mitochondrial [K03958]
* NDUFB3 (123242695): NADH dehydrogenase [ubiquinone] 1 beta subcomplex subunit 3 [K03959]
* NDUFB4 (123242371): NADH dehydrogenase [ubiquinone] 1 beta subcomplex subunit 4 isoform X1 [K03960]
* NDUFB5 (123240327): NADH dehydrogenase [ubiquinone] 1 beta subcomplex subunit 5, mitochondrial [K03961]
* NDUFB6 (123234627): NADH dehydrogenase [ubiquinone] 1 beta subcomplex subunit 6 isoform X1 [K03962]
* 123233754: NADH dehydrogenase (ubiquinone) 1 beta subcomplex subunit 7 [K03963]
* NDUFB7 (123242666): NADH dehydrogenase [ubiquinone] 1 beta subcomplex subunit 7 [K03963]
* NDUFB8 (123238124): NADH dehydrogenase [ubiquinone] 1 beta subcomplex subunit 8, mitochondrial isoform X1 [K03964]
* NDUFB9 (123241490): NADH dehydrogenase [ubiquinone] 1 beta subcomplex subunit 9 isoform X1 [K03965]
* 123242265: NADH dehydrogenase (ubiquinone) 1 beta subcomplex subunit 9 [K03965]
* NDUFB10 (123230909): NADH dehydrogenase [ubiquinone] 1 beta subcomplex subunit 10 [K03966]
* NDUFC1 (123251448): NADH dehydrogenase [ubiquinone] 1 subunit C1, mitochondrial [K03967]
* 123241226: NADH dehydrogenase (ubiquinone) 1 subunit C2 [K03968]
* DRD1 (123235528): D(1A) dopamine receptor [K04144]
* DRD2 (123239055): D(2) dopamine receptor isoform X1 [K04145]
* GPR37 (123249579): prosaposin receptor [K04243]
* ADORA2A (123256083): adenosine receptor A2a [K04266]
* PRKACA (123232104): cAMP-dependent protein kinase catalytic subunit alpha [K04345; EC 2.7.11.11]
* PRKACB (123247653): cAMP-dependent protein kinase catalytic subunit beta isoform X1 [K04345; EC 2.7.11.11]
* 123254019: cAMP-dependent protein kinase catalytic subunit alpha [K04345; EC 2.7.11.11]
* ATF4 (123250763): cyclic AMP-dependent transcription factor ATF-4 [K04374]
* MAPT (123247918): microtubule-associated protein tau isoform X1 [K04380]
* CASP9 (123240973): caspase-9 [K04399; EC 3.4.22.62]
* MAP3K5 (123247967): mitogen-activated protein kinase kinase kinase 5 [K04426; EC 2.7.11.25]
* MAPK9 (123237465): mitogen-activated protein kinase 9 isoform X1 [K04440; EC 2.7.11.24]
* MAPK8 (123238271): mitogen-activated protein kinase 8 [K04440; EC 2.7.11.24]
* MAPK10 (123251179): mitogen-activated protein kinase 10 isoform X1 [K04440; EC 2.7.11.24]
* TP53 (123244534): cellular tumor antigen p53 [K04451]
* DDIT3 (123250717): DNA damage-inducible transcript 3 protein [K04452]
* CAMK2G (123232945): calcium/calmodulin-dependent protein kinase type II subunit gamma isoform X1 [K04515; EC 2.7.11.17]
* CAMK2B (123233534): calcium/calmodulin-dependent protein kinase type II subunit beta [K04515; EC 2.7.11.17]
* CAMK2A (123237530): calcium/calmodulin-dependent protein kinase type II subunit alpha isoform X1 [K04515; EC 2.7.11.17]
* 123252280: calcium/calmodulin-dependent protein kinase type II subunit delta [K04515; EC 2.7.11.17]
* UBE2L6 (123251554): ubiquitin/ISG15-conjugating enzyme E2 L6 [K04553; EC 2.3.2.23]
* UBE2J2 (123243046): ubiquitin-conjugating enzyme E2 J2 [K04554; EC 2.3.2.23]
* UBE2G2 (123244808): ubiquitin-conjugating enzyme E2 G2 [K04555; EC 2.3.2.23]
* PRKN (123246664): E3 ubiquitin-protein ligase parkin [K04556; EC 2.3.2.31]
* 123256074: septin 5 [K04557]
* 123250939: synphilin-1 [K04558]
* SOD1 (123242467): superoxide dismutase [Cu-Zn] [K04565; EC 1.15.1.1]
* BCL2L1 (123237395): bcl-2-like protein 1 isoform X1 [K04570]
* GNAI3 (123244023): guanine nucleotide-binding protein G(i) subunit alpha-3 [K04630]
* GNAI2 (123248059): guanine nucleotide-binding protein G(i) subunit alpha-2 [K04630]
* GNAI1 (123250482): guanine nucleotide-binding protein G(i) subunit alpha-1 [K04630]
* GNAS (123237154): guanine nucleotide-binding protein G(s) subunit alpha isoform X1 [K04632]
* GNAL (123239631): guanine nucleotide-binding protein G(olf) subunit alpha [K04633]
* ITPR1 (123247136): inositol 1,4,5-trisphosphate receptor type 1 [K04958]
* ITPR2 (123250011): inositol 1,4,5-trisphosphate receptor type 2 [K04959]
* ITPR3 (123246373): inositol 1,4,5-trisphosphate receptor type 3 [K04960]
* RYR3 (123234093): ryanodine receptor 3 [K04963]
* SLC6A3 (123231574): sodium-dependent dopamine transporter [K05036]
* UCHL1 (123251973): ubiquitin carboxyl-terminal hydrolase isozyme L1 [K05611; EC 3.4.19.12]
* NFE2L2 (123242190): nuclear factor erythroid 2-related factor 2 isoform X1 [K05638]
* PARK7 (123240248): Parkinson disease protein 7 [K05687; EC 3.5.1.124]
* PINK1 (123240355): serine/threonine-protein kinase PINK1, mitochondrial [K05688; EC 2.7.11.1]
* VDAC1 (123237635): voltage-dependent anion-selective channel protein 1 isoform X1 [K05862]
* SLC25A6 (123242567): ADP/ATP translocase 3 [K05863]
* SLC25A4 (123251663): ADP/ATP translocase 1 [K05863]
* SLC25A31 (123251756): ADP/ATP translocase 4 [K05863]
* MFN2 (123240313): mitofusin 2 [K06030; EC 3.6.5.-]
* ADRM1 (123235098): 26S proteasome regulatory subunit N13 [K06691]
* 123253369: 26S proteasome regulatory subunit N13 [K06691]
* PSMD9 (123232346): 26S proteasome regulatory subunit N4 [K06693]
* TUBA4A (123241936): tubulin alpha-4A chain [K07374]
* 123242747: tubulin alpha-1D chain [K07374]
* 123243940: tubulin alpha-8 chain [K07374]
* 123245653: tubulin alpha-3 chain [K07374]
* 123245751: tubulin alpha-3 chain [K07374]
* TUBA1C (123249497): tubulin alpha-1C chain [K07374]
* TUBA8 (123249504): tubulin alpha-8 chain [K07374]
* 123250341: tubulin alpha-1B chain isoform X1 [K07374]
* 123254937: tubulin alpha-4A chain-like [K07374]
* TUBB3 (123233231): tubulin beta-3 chain [K07375]
* TUBB1 (123237157): tubulin beta-1 chain isoform X1 [K07375]
* TUBB4B (123237187): tubulin beta-4B chain isoform X1 [K07375]
* TUBB6 (123239650): tubulin beta-6 chain isoform X1 [K07375]
* TUBB2A (123240471): tubulin beta-2A chain isoform X1 [K07375]
* TUBB4A (123242707): tubulin beta-4A chain isoform X1 [K07375]
* TUBB (123245055): tubulin beta chain isoform X1 [K07375]
* ADCY5 (123242354): adenylate cyclase type 5 isoform X1 [K08045; EC 4.6.1.1]
* SLC18A1 (123234838): chromaffin granule amine transporter isoform X1 [K08155]
* SLC18A2 (123238186): synaptic vesicular amine transporter [K08155]
* HTRA2 (123251237): serine protease HTRA2, mitochondrial [K08669; EC 3.4.21.108]
* 123239227: cytochrome c [K08738]
* 123250609: cytochrome c [K08738]
* UBC (123232323): polyubiquitin-C [K08770]
* 123235530: polyubiquitin-like [K08770]
* LRRK2 (123250068): leucine-rich repeat serine/threonine-protein kinase 2 [K08844; EC 2.7.11.1]
* ERN1 (123246200): serine/threonine-protein kinase/endoribonuclease IRE1 [K08852; EC 2.7.11.1, 3.1.26.-]
* EIF2AK3 (123233149): eukaryotic translation initiation factor 2-alpha kinase 3 [K08860; EC 2.7.11.1]
* XBP1 (123232427): LOW QUALITY PROTEIN: X-box-binding protein 1 [K09027]
* ATF6 (123245395): cyclic AMP-dependent transcription factor ATF-6 alpha [K09054]
* TRAP1 (123231718): TNF receptor-associated protein 1 [K09488]
* HSPA5 (123237359): endoplasmic reticulum chaperone BiP [K09490; EC 5.6.1.10]
* PPIF (123238286): peptidyl-prolyl cis-trans isomerase F, mitochondrial [K09565; EC 5.2.1.8]
* 123239067: peptidyl-prolyl cis-trans isomerase F, mitochondrial-like [K09565; EC 5.2.1.8]
* KIF5C (123242267): kinesin heavy chain isoform X1 [K10396; EC 5.6.1.3]
* KIF5B (123249552): kinesin-1 heavy chain [K10396; EC 5.6.1.3]
* KIF5A (123250406): kinesin heavy chain [K10396; EC 5.6.1.3]
* KLC1 (123237612): kinesin light chain [K10407]
* KLC4 (123245675): kinesin light chain [K10407]
* KLC2 (123250997): kinesin light chain [K10407]
* KEAP1 (123232052): kelch-like ECH-associated protein 1 [K10456]
* UBE2G1 (123241994): ubiquitin-conjugating enzyme E2 G1 [K10575; EC 2.3.2.23]
* 123254655: ubiquitin-conjugating enzyme E2 G1 [K10575; EC 2.3.2.23]
* UBE2J1 (123247505): ubiquitin-conjugating enzyme E2 J1 isoform X1 [K10578; EC 2.3.2.23]
* UBA7 (123247779): ubiquitin-like modifier-activating enzyme 7 [K10698; EC 6.2.1.45]
* SEM1 (123248949): 26 proteasome complex subunit DSS1 [K10881]
* NDUFB11 (123242333): NADH dehydrogenase [ubiquinone] 1 beta subcomplex subunit 11, mitochondrial isoform X1 [K11351]
* NDUFA12 (123248754): NADH dehydrogenase [ubiquinone] 1 alpha subcomplex subunit 12 [K11352]
* NDUFA13 (123232161): NADH dehydrogenase [ubiquinone] 1 alpha subcomplex subunit 13 [K11353]
* SLC39A3 (123232224): zinc transporter ZIP3 [K14709]
* SLC39A2 (123236050): zinc transporter ZIP2 isoform X1 [K14709]
* SLC39A1 (123243861): zinc transporter ZIP1 [K14709]
* SLC39A4 (123232004): zinc transporter ZIP4 [K14710]
* SLC39A5 (123248503): zinc transporter ZIP5 [K14711]
* SLC39A6 (123231565): zinc transporter ZIP6 [K14712]
* SLC39A7 (123245238): zinc transporter SLC39A7 [K14713]
* SLC39A8 (123253071): metal cation symporter ZIP8 [K14714]
* SLC39A9 (123237713): zinc transporter ZIP9 isoform X1 [K14715]
* SLC39A10 (123242147): zinc transporter ZIP10 isoform X1 [K14716]
* SLC39A11 (123247427): zinc transporter ZIP11 [K14717]
* SLC39A12 (123249357): zinc transporter ZIP12 [K14718]
* SLC39A14 (123234829): metal cation symporter ZIP14 isoform X1 [K14720]
* VDAC2 (123232936): voltage-dependent anion-selective channel protein 2 [K15040]
* VDAC3 (123236979): voltage-dependent anion-selective channel protein 3 isoform X1 [K15041]
* MCU (123232957): calcium uniporter protein, mitochondrial [K20858]
* DUSP1 (123237492): dual specificity protein phosphatase 1 [K21278; EC 3.1.3.16, 3.1.3.48]
* MFN1 (123242833): mitofusin 1 [K21356; EC 3.6.5.-]
* 123230469: natural resistance-associated macrophage protein 2-like [K21398]
* SLC11A2 (123249601): natural resistance-associated macrophage protein 2 [K21398]
